Glyoxylate and dicarboxylate metabolism - Camellia sinensis (tea plant)
KEGG pathway csin00630
Organism: Camellia sinensis (tea plant) (Eukaryotes > Plants > Eudicots > Tea family)
Genes are placed on KEGG's reference pathway by orthology. The organism may not use every step.
Class: Metabolism > Carbohydrate metabolism

[Photorespiration (module M00532, complete in this genome)]
1. D-Ribulose 1,5-bisphosphate => 2-Phosphoglycolate + 3-Phospho-D-glycerate. D-Ribulose 1,5-bisphosphate + Oxygen <=> 3-Phospho-D-glycerate + 2-Phosphoglycolate (R03140, EC 4.1.1.39). Catalysed by ribulose-bisphosphate carboxylase large chain: rbcL (14412431); ribulose-bisphosphate carboxylase small chain: 114266904, 114268699, 114317534, 114319844, 114320039.
2. 2-Phosphoglycolate => Glycolate. 2-Phosphoglycolate + H2O <=> Glycolate + Orthophosphate (R01334, EC 3.1.3.18). Catalysed by phosphoglycolate phosphatase: 114287101, PGLP2 (114298761), 114303396.
3. Glycolate + Oxygen <=> Glyoxylate + Hydrogen peroxide (R00475, EC 1.1.3.15). Catalysed by (S)-2-hydroxy-acid oxidase: 114260822, 114275286, 114275304, 114292413, 114297529, 114297557, 114303062, 114306685, 114306994, 114319991, 114320058.
4. Hydrogen peroxide => Oxygen. 2 Hydrogen peroxide <=> Oxygen + 2 H2O (R00009, EC 1.11.1.6). Catalysed by catalase: 114278349, 114284245, 114297862.
5. From the product of step 3: Glyoxylate + L-Glutamate => 2-Oxoglutarate + Glycine. Glycine + 2-Oxoglutarate <=> Glyoxylate + L-Glutamate (R00372, EC 2.6.1.4, 2.6.1.44). Catalysed by alanine-glyoxylate transaminase / (R)-3-amino-2-methylpropionate-pyruvate transaminase: 114278956, AGT2 (114279659), 114281666, 114299363; alanine-glyoxylate transaminase / serine-glyoxylate transaminase / serine-pyruvate transaminase: 114263857, 114276960; glutamate--glyoxylate aminotransferase: 114301050, AOAT2 (114311865).
- Alternative to step 5: Glyoxylate => Glycine. L-Alanine + Glyoxylate <=> Pyruvate + Glycine (R00369, EC 2.6.1.44). Catalysed by alanine-glyoxylate transaminase / (R)-3-amino-2-methylpropionate-pyruvate transaminase: 114278956, AGT2, 114281666, 114299363; alanine-glyoxylate transaminase / serine-glyoxylate transaminase / serine-pyruvate transaminase: 114263857, 114276960; glutamate--glyoxylate aminotransferase: 114301050, AOAT2.
6. Glycine => L-Serine. 5,10-Methylenetetrahydrofolate + Glycine + H2O <=> Tetrahydrofolate + L-Serine (R00945, EC 2.1.2.1). Catalysed by glycine hydroxymethyltransferase: 114257873, 114268139, 114271572, 114273434, 114274060, 114274647, 114277169, 114277173, 114278493, 114282526, 114296457, 114310760, 114317956, 114323689.
7. L-Serine + Glyoxylate <=> Hydroxypyruvate + Glycine (R00588, EC 2.6.1.45). Catalysed by alanine-glyoxylate transaminase / serine-glyoxylate transaminase / serine-pyruvate transaminase: 114263857, 114276960.
8. Hydroxypyruvate => D-Glycerate. D-Glycerate + NAD+ <=> Hydroxypyruvate + NADH + H+ (R01388, EC 1.1.1.29, 1.1.1.81). Catalysed by glycerate dehydrogenase: HPR (114260301); glyoxylate/hydroxypyruvate reductase: 114270004, 114270005, 114270024, 114314980, 114314981, 114314982. Alternatively: D-Glycerate + NADP+ <=> Hydroxypyruvate + NADPH + H+ (R01392, EC 1.1.1.79, 1.1.1.81). Catalysed by glyoxylate/hydroxypyruvate reductase: 114270004, 114270005, 114270024, 114314980, 114314981, 114314982; glyoxylate/succinic semialdehyde reductase: 114296737, 114301920, GLYR2 (114317086), GLYR1 (114318799).
9. D-Glycerate => 3-Phospho-D-glycerate. ATP + D-Glycerate <=> ADP + 3-Phospho-D-glycerate (R01514, EC 2.7.1.31). Catalysed by D-glycerate 3-kinase: 114302428, 114304659, 114308400.
10. From the product of step 7: Glycine => Ammonia. Glycine + Tetrahydrofolate + NAD+ <=> 5,10-Methylenetetrahydrofolate + Ammonia + CO2 + NADH + H+ (R01221, EC 1.4.1.27). Catalysed by glycine cleavage system P protein (glycine dehydrogenase): 114294025, 114319217, 114322667; dihydrolipoyl dehydrogenase: 114258636, 114277661, 114291759; glycine cleavage system T protein (aminomethyltransferase): 114294074; glycine cleavage system H protein: 114265896, 114267952, 114271541, 114298477, 114304350, 114308510.

[Glyoxylate cycle (module M00012, complete in this genome)]
1. Acetyl-CoA + Oxaloacetate <=> Citrate. Citrate + CoA <=> Acetyl-CoA + H2O + Oxaloacetate (R00351, EC 2.3.3.1). Catalysed by citrate synthase: 114255790, 114272994, 114294490, 114304692, ATCS (114310501).
2. Citrate <=> cis-Aconitate. Citrate <=> cis-Aconitate + H2O (R01325, EC 4.2.1.3). Catalysed by aconitate hydratase: 114260938, 114263909.
3. cis-Aconitate <=> Isocitrate. Isocitrate <=> cis-Aconitate + H2O (R01900, EC 4.2.1.3). Catalysed by aconitate hydratase: 114260938, 114263909.
4. Isocitrate => Glyoxylate. Isocitrate <=> Succinate + Glyoxylate (R00479, EC 4.1.3.1). Catalysed by isocitrate/methylisocitrate lyase: ICL (114266645).
5. Acetyl-CoA + Glyoxylate <=> (S)-Malate. (S)-Malate + CoA <=> Acetyl-CoA + H2O + Glyoxylate (R00472, EC 2.3.3.9). Catalysed by malate synthase: MLS (114316045).
6. (S)-Malate <=> Oxaloacetate. (S)-Malate + NAD+ <=> Oxaloacetate + NADH + H+ (R00342, EC 1.1.1.37). Catalysed by malate dehydrogenase: 114264061, 114274248, 114279597, 114279625, 114297464, 114318188; malate dehydrogenase: MMDH1 (114279255), 114289779, 114291262, 114294559, 114298316, 114319347, 114319369, 114323322.

[Further reactions]
- Acetyl-CoA => Acetoacetyl-CoA. 2 Acetyl-CoA <=> CoA + Acetoacetyl-CoA (R00238, EC 2.3.1.9). Catalysed by acetyl-CoA C-acetyltransferase: 114287927, 114288641, 114313068, 114318929.
- Formate <=> CO2. Formate + NAD+ <=> H+ + CO2 + NADH (R00519, EC 1.17.1.9). Catalysed by formate dehydrogenase: FDH (114290271).
- Oxalate => Oxalyl-CoA. ATP + Oxalate + CoA <=> AMP + Diphosphate + Oxalyl-CoA (R01558, EC 6.2.1.8). Catalysed by oxalate---CoA ligase: AAE3 (114296917).
- Glycolate <=> Glyoxylate. Glycolate + NADP+ <=> Glyoxylate + NADPH + H+ (R00465, EC 1.1.1.79). Catalysed by glyoxylate/hydroxypyruvate reductase: 114270004, 114270005, 114270024, 114314980, 114314981, 114314982; glyoxylate/succinic semialdehyde reductase: 114296737, 114301920, GLYR2, GLYR1.
- Glycolate <=> Glyoxylate. Glycolate + NAD+ <=> Glyoxylate + NADH + H+ (R00717, EC 1.1.1.29). Catalysed by glycerate dehydrogenase: HPR.
- L-Glutamate => L-Glutamine. ATP + L-Glutamate + Ammonia <=> ADP + Orthophosphate + L-Glutamine (R00253, EC 6.3.1.2). Catalysed by glutamine synthetase: 114264211, 114266034, 114271232, 114305687, 114310255, GS2 (114316917), 114323283.
- L-Glutamine + 2-Oxoglutarate => L-Glutamate. 2 L-Glutamate + 2 Oxidized ferredoxin <=> L-Glutamine + 2-Oxoglutarate + 2 Reduced ferredoxin + 2 H+ (R00021, EC 1.4.7.1). Catalysed by glutamate synthase (ferredoxin): 114293314.
- Acetate => Acetyl-CoA. ATP + Acetate + CoA <=> AMP + Diphosphate + Acetyl-CoA (R00235, EC 6.2.1.1). Catalysed by acetyl-CoA synthetase: 114280129, ACS (114318853); acetate/butyrate---CoA ligase: 114269396, 114292547.
- N-Formylderivatives => Formate. Formamide + H2O <=> Formate + Ammonia (R00524, EC 3.5.1.49). Catalysed by formamidase: 114318165.
- N-Formylderivatives => Formate. 10-Formyltetrahydrofolate + H2O <=> Formate + Tetrahydrofolate (R00944, EC 3.5.1.10). Catalysed by formyltetrahydrofolate deformylase: 114270740, 114313725.

[Compounds on the reference map, across all species]
Oxygen; CO2; Ammonia; Pyruvate; Acetyl-CoA; L-Glutamate; 2-Oxoglutarate; Hydrogen peroxide; Acetate; Oxaloacetate; Glycine; Succinate; Glyoxylate; L-Aspartate; Formate; L-Glutamine; L-Serine; Succinyl-CoA; Propanoyl-CoA; Glycerone phosphate; Butanoyl-CoA; (S)-Malate; Citrate; Glycolate; Hydroxypyruvate; 3-Phospho-D-glycerate; Oxalate; D-Glycerate; Glycolaldehyde; Isocitrate; Oxalyl-CoA; Acetoacetyl-CoA; cis-Aconitate; meso-Tartaric acid; 2-Phospho-D-glycerate; (S)-Methylmalonyl-CoA; Formyl-CoA; Crotonoyl-CoA; Pentanoyl-CoA; (R,R)-Tartaric acid; Dihydroxyfumarate; 2-Phosphoglycolate; 4-Hydroxy-2-oxoglutarate; 2-Hydroxy-3-oxopropanoate; D-Ribulose 1,5-bisphosphate; (R)-Methylmalonyl-CoA; Ethylene glycol; Mesaconate; 3-Ethylmalate; 3-Oxalomalate; 3-Propylmalate; Formyl phosphate; 2-Hydroxy-3-oxoadipate; 2-Hydroxy-3-oxosuccinate; trans-2,3-Epoxysuccinate; (R)-3-Hydroxybutanoyl-CoA; L-threo-3-Methylaspartate; L-Malyl-CoA; Iminoaspartate; L-erythro-3-Methylmalyl-CoA; 2-Methylfumaryl-CoA; N-Formylderivatives; (2S)-Ethylmalonyl-CoA; (2S)-Methylsuccinyl-CoA; D-erythro-3-Hydroxyaspartate; (2R)-Ethylmalonyl-CoA; D-Ribulose 1-phosphate

[Modules complete in this genome]
- Glyoxylate cycle (M00012)
- Glycine cleavage system (M00621)
- Photorespiration (M00532)

[Related pathways]
- Glycolysis / Gluconeogenesis; Citrate cycle (TCA cycle); Pentose phosphate pathway; Ascorbate and aldarate metabolism; Fatty acid degradation; Purine metabolism; Alanine, aspartate and glutamate metabolism; Glycine, serine and threonine metabolism; Cysteine and methionine metabolism; Pyruvate metabolism; Carbon fixation by Calvin cycle; Vitamin B6 metabolism; Nitrogen metabolism
